Lysine biosynthesis - Providencia hangzhouensis
KEGG pathway phag00300
Organism: Providencia hangzhouensis (Prokaryotes > Bacteria > Enterobacteria > Providencia)
The steps and any description are KEGG's general ones. This genome's genes are matched to them by orthology.
Class: Metabolism > Amino acid metabolism

Lysine biosynthesis, succinyl-DAP pathway, aspartate => lysine (module M00016, complete in this genome):
1. L-Aspartate => 4-Phospho-L-aspartate. ATP + L-Aspartate <=> ADP + 4-Phospho-L-aspartate (R00480, EC 2.7.2.4). Catalysed by aspartate kinase: lysC (PZ638_01975); bifunctional aspartokinase / homoserine dehydrogenase 1: thrA (PZ638_03125); bifunctional aspartokinase / homoserine dehydrogenase 2: PZ638_20105.
2. 4-Phospho-L-aspartate => L-Aspartate 4-semialdehyde. L-Aspartate 4-semialdehyde + Orthophosphate + NADP+ <=> 4-Phospho-L-aspartate + NADPH + H+ (R02291, EC 1.2.1.11). Catalysed by aspartate-semialdehyde dehydrogenase: asd (PZ638_00040).
3. L-Aspartate 4-semialdehyde => (2S,4S)-4-Hydroxy-2,3,4,5-tetrahydrodipicolinate. L-Aspartate 4-semialdehyde + Pyruvate <=> (2S,4S)-4-Hydroxy-2,3,4,5-tetrahydrodipicolinate + H2O (R10147, EC 4.3.3.7). Catalysed by 4-hydroxy-tetrahydrodipicolinate synthase: dapA (PZ638_09505), dapA (PZ638_11650), PZ638_18610.
4. (2S,4S)-4-Hydroxy-2,3,4,5-tetrahydrodipicolinate => 2,3,4,5-Tetrahydrodipicolinate. 2,3,4,5-Tetrahydrodipicolinate + NAD+ + H2O <=> (2S,4S)-4-Hydroxy-2,3,4,5-tetrahydrodipicolinate + NADH + H+ (R04198, EC 1.17.1.8). Catalysed by 4-hydroxy-tetrahydrodipicolinate reductase: dapB (PZ638_03280). Alternatively: 2,3,4,5-Tetrahydrodipicolinate + NADP+ + H2O <=> (2S,4S)-4-Hydroxy-2,3,4,5-tetrahydrodipicolinate + NADPH + H+ (R04199, EC 1.17.1.8). Catalysed by 4-hydroxy-tetrahydrodipicolinate reductase: dapB.
5. 2,3,4,5-Tetrahydrodipicolinate => N-Succinyl-2-L-amino-6-oxoheptanedioate. Succinyl-CoA + 2,3,4,5-Tetrahydrodipicolinate + H2O <=> CoA + N-Succinyl-2-L-amino-6-oxoheptanedioate (R04365, EC 2.3.1.117). Catalysed by 2,3,4,5-tetrahydropyridine-2,6-dicarboxylate N-succinyltransferase: dapD (PZ638_15940).
6. N-Succinyl-2-L-amino-6-oxoheptanedioate <=> N-Succinyl-LL-2,6-diaminoheptanedioate. N-Succinyl-LL-2,6-diaminoheptanedioate + 2-Oxoglutarate <=> N-Succinyl-2-L-amino-6-oxoheptanedioate + L-Glutamate (R04475, EC 2.6.1.17). Catalysed by acetylornithine/N-succinyldiaminopimelate aminotransferase: PZ638_01465.
7. N-Succinyl-LL-2,6-diaminoheptanedioate => LL-2,6-Diaminoheptanedioate. N-Succinyl-LL-2,6-diaminoheptanedioate + H2O <=> Succinate + LL-2,6-Diaminoheptanedioate (R02734, EC 3.5.1.18). Catalysed by succinyl-diaminopimelate desuccinylase: dapE (PZ638_09570).
8. LL-2,6-Diaminoheptanedioate <=> meso-2,6-Diaminoheptanedioate (R02735, EC 5.1.1.7). Catalysed by diaminopimelate epimerase: dapF (PZ638_19485).
9. meso-2,6-Diaminoheptanedioate => L-Lysine. meso-2,6-Diaminoheptanedioate <=> L-Lysine + CO2 (R00451, EC 4.1.1.20). Catalysed by diaminopimelate decarboxylase: PZ638_00130, lysA (PZ638_04310).

Further reactions:
  L-2-Amino-6-oxoheptanedioate <=> meso-2,6-Diaminoheptanedioate. meso-2,6-Diaminoheptanedioate + NADP+ + H2O <=> L-2-Amino-6-oxoheptanedioate + Ammonia + NADPH + H+ (R02755, EC 1.4.1.16). Catalysed by diaminopimelate dehydrogenase: PZ638_04950.
  meso-2,6-Diaminoheptanedioate => UDP-N-acetylmuramoyl-L-alanyl-gamma-D-glutamyl-meso-2,6-diaminopimelate. ATP + UDP-N-acetylmuramoyl-L-alanyl-D-glutamate + meso-2,6-Diaminoheptanedioate <=> ADP + Orthophosphate + UDP-N-acetylmuramoyl-L-alanyl-gamma-D-glutamyl-meso-2,6-diaminopimelate (R02788, EC 6.3.2.13). Catalysed by UDP-N-acetylmuramoyl-L-alanyl-D-glutamate--2,6-diaminopimelate ligase: murE (PZ638_06085).
  UDP-N-acetylmuramoyl-L-alanyl-gamma-D-glutamyl-meso-2,6-diaminopimelate => UDP-N-acetylmuramoyl-L-alanyl-D-glutamyl-6-carboxy-L-lysyl-D-alanyl-D-alanine. ATP + UDP-N-acetylmuramoyl-L-alanyl-gamma-D-glutamyl-meso-2,6-diaminopimelate + D-Alanyl-D-alanine <=> ADP + Orthophosphate + UDP-N-acetylmuramoyl-L-alanyl-D-glutamyl-6-carboxy-L-lysyl-D-alanyl-D-alanine (R04617, EC 6.3.2.10). Catalysed by UDP-N-acetylmuramoyl-tripeptide--D-alanyl-D-alanine ligase: murF (PZ638_06090).
  L-Homoserine <=> L-Aspartate 4-semialdehyde. L-Homoserine + NAD+ <=> L-Aspartate 4-semialdehyde + NADH + H+ (R01773, EC 1.1.1.3). Catalysed by bifunctional aspartokinase / homoserine dehydrogenase 1: thrA; bifunctional aspartokinase / homoserine dehydrogenase 2: PZ638_20105.
  L-Homoserine <=> L-Aspartate 4-semialdehyde. L-Homoserine + NADP+ <=> L-Aspartate 4-semialdehyde + NADPH + H+ (R01775, EC 1.1.1.3). Catalysed by bifunctional aspartokinase / homoserine dehydrogenase 1: thrA; bifunctional aspartokinase / homoserine dehydrogenase 2: PZ638_20105.

Modules complete in this genome:
  Lysine biosynthesis, DAP dehydrogenase pathway, aspartate => lysine (M00526)
  Lysine biosynthesis, succinyl-DAP pathway, aspartate => lysine (M00016)
